Glyoxylate cycle in Cohaesibacter marisflavi

Class: Carbohydrate metabolism. Proteins placed by automatic annotation (unreviewed entries).

Sub-pathway: (S)-malate from isocitrate
Step 2 of 2: malate synthase (EC 2.3.3.9). Genes: glcB (SAMN04488056_11548, A0A1I5KX39)
  glyoxylate + acetyl-CoA + H2O = (S)-malate + CoA + H(+) [RHEA:18181]
